Organism: Mycolicibacterium iranicum. Proteins placed by automatic annotation (unreviewed entries).

Member: ethanolamine ammonia-lyase (EC 4.3.1.7). Genes: eutB (FHR72_004378, A0A839QBD8), eutC (FHR72_004377, A0A839QI44)
  ethanolamine = acetaldehyde + NH4(+) [RHEA:15313]

Pathway: ethanolamine degradation (amine and polyamine degradation) in Mycolicibacterium iranicum.
